Pathway: Caprolactam degradation - Bosea sp. PAMC 26642
KEGG pathway bop00930
Organism: Bosea sp. PAMC 26642 (Prokaryotes > Bacteria > Alphaproteobacteria > Allobosea)
Genes are placed on KEGG's reference pathway by orthology. The organism may not use every step.
Class: Metabolism > Xenobiotics biodegradation and metabolism

[Reactions]
epsilon-Caprolactone => 6-Hydroxyhexanoic acid. epsilon-Caprolactone + H2O <=> 6-Hydroxyhexanoic acid (R03751, EC 3.1.1.17, 3.1.1.83). Catalysed by gluconolactonase: AXW83_02255, AXW83_04750, AXW83_12470, AXW83_12575; epsilon-lactone hydrolase: AXW83_19140.
5-Carboxy-2-pentenoyl-CoA => (3S)-3-Hydroxyadipyl-CoA. 5-Carboxy-2-pentenoyl-CoA + H2O <=> (3S)-3-Hydroxyadipyl-CoA (R06942, EC 4.2.1.17). Catalysed by enoyl-CoA hydratase: AXW83_20510; 3-hydroxyacyl-CoA dehydrogenase / enoyl-CoA hydratase / 3-hydroxybutyryl-CoA epimerase: AXW83_00060.
(3S)-3-Hydroxyadipyl-CoA => 3-Oxoadipyl-CoA. (3S)-3-Hydroxyadipyl-CoA + NAD+ <=> 3-Oxoadipyl-CoA + NADH + H+ (R06941, EC 1.1.1.35). Catalysed by 3-hydroxyacyl-CoA dehydrogenase / enoyl-CoA hydratase / 3-hydroxybutyryl-CoA epimerase: AXW83_00060.
